DTDP-L-rhamnose biosynthesis in Streptomyces davaonensis JCM 4913

Class: Carbohydrate biosynthesis. Proteins placed by automatic annotation (unreviewed entries).

Member: dTDP-4-dehydrorhamnose 3,5-epimerase (EC 5.1.3.13). Genes: strM (BN159_1019, K4QWJ9)
  dTDP-4-dehydro-6-deoxy-alpha-D-glucose = dTDP-4-dehydro-beta-L-rhamnose [RHEA:16969]
Other members. Genes: strL (BN159_1023, K4QWU6)
